Gut microbiome atlas model msp_0420: Selenocompound metabolism
Organism: unclassified Ruminococcus (metagenomic species pangenome msp_0420)
5 reactions.
The model file names no subsystems; reactions are grouped by the subsystem or pathway that their identifiers have in BiGG, VMH, KEGG or MetaCyc, so a group may be only a fragment of its pathway.

1. Selenomethionine methanethiol-lyase (deaminating) (rxn03263), EC 4.4.1.11
   H2O + Selenomethionine <-> NH3 + 2-Oxobutyrate + Methaneselenol  (cytosol)

2. ATP:sulfate adenylyltransferase (rxn03373), EC 2.7.7.4
   ATP + Selenate <-> PPi + Adenylylselenate  (cytosol)

3. O-Succinyl-L-homoserine succinate-lyase (adding cysteine) (rxn03383), EC 2.5.1.48
   Selenocysteine + O-Succinylhomoserine <-> Succinate + H+ + Selenocystathionine  (cytosol)

4. O-Phosphorylhomoserine succinate-lyase (adding cysteine) (rxn06820), EC 2.5.1.48
   Selenocysteine + O-Phosphorylhomoserine <-> Phosphate + H+ + Selenocystathionine  (cytosol)

5. Hydrogen selenide:NADP+ oxidoreductase (rxn11571), EC 1.8.1.-
   3 NADPH + 3 H+ + Selenite -> 3 H2O + 3 NADP + Selenide  (cytosol)